Organism: Rhodanobacter glycinis. Proteins placed by automatic annotation (unreviewed entries).

Sub-pathway: N-formimidoyl-L-glutamate from L-histidine
Step 2 of 3: urocanate hydratase (EC 4.2.1.49). Genes: hutU (SAMN05192579_1113, A0A1I4E2V5), hutU (EAH88_12300, A0A502C8R4)
  4-imidazolone-5-propanoate = trans-urocanate + H2O [RHEA:13101]
Step 3 of 3: imidazolonepropionase (EC 3.5.2.7). Genes: hutI (SAMN05192579_11123, A0A1I4E8K0), hutI (EAH88_12140, A0A502C6F0)
  4-imidazolone-5-propanoate + H2O = N-formimidoyl-L-glutamate [RHEA:23660]

Pathway: L-histidine degradation into L-glutamate (amino-acid degradation) in Rhodanobacter glycinis.
